One subsystem of EMBL GEMs Xanthomarina gelatinilytica AK20, a genome-scale metabolic model of Xanthomarina gelatinilytica AK20: 65 reactions and 9 genes.
The model file names no subsystems; reactions are grouped by the subsystem or pathway that their identifiers have in BiGG, VMH, KEGG or MetaCyc, so a group may be only a fragment of its pathway.

reaction | equation | compartment | EC | gene rule | PMID
2-acyl-glycerophospho-glycerol acyltransferase (n-C12:0) | 2-Acyl-sn-glycero-3-phosphoglycerol (n-C12:0) + ATP + Dodecanoate (n-C12:0) -> AMP + Phosphatidylglycerol (didodecanoyl, n-C12:0) + Diphosphate | cytosol | - | - | -
2-acyl-glycerophospho-glycerol acyltransferase (n-C14:0) | 2-Acyl-sn-glycero-3-phosphoglycerol (n-C14:0) + ATP + Tetradecanoate (n-C14:0) -> AMP + Phosphatidylglycerol (ditetradecanoyl, n-C14:0) + Diphosphate | cytosol | - | - | -
2-acyl-glycerophospho-glycerol acyltransferase (n-C16:0) | 2-Acyl-sn-glycero-3-phosphoglycerol (n-C16:0) + ATP + Hexadecanoate (n-C16:0) -> AMP + Phosphatidylglycerol (dihexadecanoyl, n-C16:0) + Diphosphate | cytosol | - | - | -
Lysophospholipase L2 (2-acylglycerophosphoethanolamine, n-C16:1) | 2-Acyl-sn-glycero-3-phosphoethanolamine (n-C16:1) + H2O -> Sn-Glycero-3-phosphoethanolamine + H+ + Hexadecenoate (n-C16:1) | cytosol | - | - | -
Glycerophosphodiester phosphodiesterase (Glycerophosphoethanolamine) | Sn-Glycero-3-phosphoethanolamine + H2O -> Ethanolamine + Glycerol 3-phosphate + H+ | cytosol | 3.1.4.46 | D778_RS06650 [WP_007648942_1] | -
Glycerol-3-phosphate acyltransferase (C12:0) | Dodecanoyl-ACP (n-C12:0ACP) + Glycerol 3-phosphate -> 1-dodecanoyl-sn-glycerol 3-phosphate + Acyl carrier protein | cytosol | 2.3.1.15 | - | -
1-tetradecanoyl-sn-glycerol 3-phosphate O-acyltransferase (n-C12:0) | 1-dodecanoyl-sn-glycerol 3-phosphate + Dodecanoyl-ACP (n-C12:0ACP) -> Acyl carrier protein + 1,2-didodecanoyl-sn-glycerol 3-phosphate | cytosol | 2.3.1.51 | D778_RS02465 [WP_007647382_1] or D778_RS02770 [WP_040491279_1] | -
CDP-diacylglycerol synthetase (n-C12:0) | CTP + H+ + 1,2-didodecanoyl-sn-glycerol 3-phosphate -> CDP-1,2-didodecanoylglycerol + Diphosphate | cytosol | 2.7.7.41 | D778_RS09985 [WP_007650256_1] | -
Phosphatidylserine syntase (n-C12:0) | CDP-1,2-didodecanoylglycerol + L-Serine -> CMP + H+ + Phosphatidylserine (didodecanoyl, n-C12:0) | cytosol | 2.7.8.8 | D778_RS13990 [WP_007651904_1] | -
Phosphatidylserine decarboxylase (n-C12:0) | H+ + Phosphatidylserine (didodecanoyl, n-C12:0) -> CO2 + Phosphatidylethanolamine (didodecanoyl, n-C12:0) | cytosol | 4.1.1.65 | D778_RS00230 [WP_007646502_1] | -
Glycerol-3-phosphate acyltransferase (C14:0) | Glycerol 3-phosphate + Myristoyl-ACP (n-C14:0ACP) -> 1-tetradecanoyl-sn-glycerol 3-phosphate + Acyl carrier protein | cytosol | 2.3.1.15 | - | -
1-tetradecanoyl-sn-glycerol 3-phosphate O-acyltransferase (n-C14:0) | 1-tetradecanoyl-sn-glycerol 3-phosphate + Myristoyl-ACP (n-C14:0ACP) -> Acyl carrier protein + 1,2-ditetradecanoyl-sn-glycerol 3-phosphate | cytosol | 2.3.1.51 | D778_RS02770 [WP_040491279_1] | -
CDP-diacylglycerol synthetase (n-C14:0) | CTP + H+ + 1,2-ditetradecanoyl-sn-glycerol 3-phosphate -> CDP-1,2-ditetradecanoylglycerol + Diphosphate | cytosol | 2.7.7.41 | D778_RS09985 [WP_007650256_1] | -
Phosphatidylserine syntase (n-C14:0) | CDP-1,2-ditetradecanoylglycerol + L-Serine -> CMP + H+ + Phosphatidylserine (ditetradecanoyl, n-C14:0) | cytosol | - | D778_RS13990 [WP_007651904_1] | -
Phosphatidylserine decarboxylase (n-C14:0) | H+ + Phosphatidylserine (ditetradecanoyl, n-C14:0) -> CO2 + Phosphatidylethanolamine (ditetradecanoyl, n-C14:0) | cytosol | - | D778_RS00230 [WP_007646502_1] | -
Glycerol-3-phosphate acyltransferase (C14:1) | Glycerol 3-phosphate + Cis-tetradec-7-enoyl-[acyl-carrier protein] (n-C14:1) -> 1-tetradec-7-enoyl-sn-glycerol 3-phosphate + Acyl carrier protein | cytosol | 2.3.1.15 | - | -
1-tetradec-7-enoyl-sn-glycerol 3-phosphate O-acyltransferase (n-C14:1) | 1-tetradec-7-enoyl-sn-glycerol 3-phosphate + Cis-tetradec-7-enoyl-[acyl-carrier protein] (n-C14:1) -> Acyl carrier protein + 1,2-ditetradec-7-enoyl-sn-glycerol 3-phosphate | cytosol | 2.3.1.51 | D778_RS02770 [WP_040491279_1] | -
CDP-diacylglycerol synthetase (n-C14:1) | CTP + H+ + 1,2-ditetradec-7-enoyl-sn-glycerol 3-phosphate -> CDP-1,2-ditetradec-7-enoylglycerol + Diphosphate | cytosol | 2.7.7.41 | - | -
Phosphatidylglycerol synthase (n-C14:1) | CDP-1,2-ditetradec-7-enoylglycerol + Glycerol 3-phosphate -> CMP + H+ + Phosphatidylglycerophosphate (ditetradec-7-enoyl, n-C14:1) | cytosol | - | - | -
Glycerol-3-phosphate acyltransferase (C16:0) | Glycerol 3-phosphate + Palmitoyl-ACP (n-C16:0ACP) -> 1-hexadecanoyl-sn-glycerol 3-phosphate + Acyl carrier protein | cytosol | 2.3.1.15 | D778_RS12370 [WP_007651224_1] | -
1-hexadecanoyl-sn-glycerol 3-phosphate O-acyltransferase (n-C16:0) | 1-hexadecanoyl-sn-glycerol 3-phosphate + Palmitoyl-ACP (n-C16:0ACP) -> Acyl carrier protein + 1,2-dihexadecanoyl-sn-glycerol 3-phosphate | cytosol | 2.3.1.51 | D778_RS02465 [WP_007647382_1] or D778_RS02650 [WP_007647426_1] or D778_RS02770 [WP_040491279_1] | -
CDP-diacylglycerol synthetase (n-C16:0) | CTP + H+ + 1,2-dihexadecanoyl-sn-glycerol 3-phosphate -> CDP-1,2-dihexadecanoylglycerol + Diphosphate | cytosol | 2.7.7.41 | D778_RS09985 [WP_007650256_1] | -
Phosphatidylserine syntase (n-C16:0) | CDP-1,2-dihexadecanoylglycerol + L-Serine -> CMP + H+ + Phosphatidylserine (dihexadecanoyl, n-C16:0) | cytosol | 2.7.8.8 | D778_RS13990 [WP_007651904_1] | -
Phosphatidylserine decarboxylase (n-C16:0) | H+ + Phosphatidylserine (dihexadecanoyl, n-C16:0) -> CO2 + Phosphatidylethanolamine (dihexadecanoyl, n-C16:0) | cytosol | 4.1.1.65 | D778_RS00230 [WP_007646502_1] | -
Glycerol-3-phosphate acyltransferase (C16:1) | Glycerol 3-phosphate + Cis-hexadec-9-enoyl-[acyl-carrier protein] (n-C16:1) -> 1-hexadec-9-enoyl-sn-glycerol 3-phosphate + Acyl carrier protein | cytosol | 2.3.1.15 | D778_RS12370 [WP_007651224_1] | -
1-hexadec-7-enoyl-sn-glycerol 3-phosphate O-acyltransferase (n-C16:1) | 1-hexadec-9-enoyl-sn-glycerol 3-phosphate + Cis-hexadec-9-enoyl-[acyl-carrier protein] (n-C16:1) -> Acyl carrier protein + 1,2-dihexadec-9-enoyl-sn-glycerol 3-phosphate | cytosol | 2.3.1.51 | D778_RS02465 [WP_007647382_1] or D778_RS02770 [WP_040491279_1] | -
CDP-diacylglycerol synthetase (n-C16:1) | CTP + H+ + 1,2-dihexadec-9-enoyl-sn-glycerol 3-phosphate -> CDP-1,2-dihexadec-9-enoylglycerol + Diphosphate | cytosol | 2.7.7.41 | D778_RS09985 [WP_007650256_1] | -
Phosphatidylserine syntase (n-C16:1) | CDP-1,2-dihexadec-9-enoylglycerol + L-Serine -> CMP + H+ + Phosphatidylserine (dihexadec-9-enoyl, n-C16:1) | cytosol | 2.7.8.8 | D778_RS13990 [WP_007651904_1] | -
Phosphatidylserine decarboxylase (n-C16:1) | H+ + Phosphatidylserine (dihexadec-9-enoyl, n-C16:1) -> CO2 + Phosphatidylethanolamine (dihexadec-9enoyl, n-C16:1) | cytosol | 4.1.1.65 | D778_RS00230 [WP_007646502_1] | -
Glycerol-3-phosphate acyltransferase (C18:0) | Glycerol 3-phosphate + Octadecanoyl-ACP (n-C18:0ACP) -> 1-octadecanoyl-sn-glycerol 3-phosphate + Acyl carrier protein | cytosol | 2.3.1.15 | D778_RS12370 [WP_007651224_1] | -
1-octadecanoyl-sn-glycerol 3-phosphate O-acyltransferase (n-C18:0) | 1-octadecanoyl-sn-glycerol 3-phosphate + Octadecanoyl-ACP (n-C18:0ACP) -> Acyl carrier protein + 1,2-dioctadecanoyl-sn-glycerol 3-phosphate | cytosol | 2.3.1.51 | D778_RS02465 [WP_007647382_1] or D778_RS02770 [WP_040491279_1] | -
CDP-diacylglycerol synthetase (n-C18:0) | CTP + H+ + 1,2-dioctadecanoyl-sn-glycerol 3-phosphate -> CDP-1,2-dioctadecanoylglycerol + Diphosphate | cytosol | 2.7.7.41 | D778_RS09985 [WP_007650256_1] | -
Phosphatidylserine syntase (n-C18:0) | CDP-1,2-dioctadecanoylglycerol + L-Serine -> CMP + H+ + Phosphatidylserine (dioctadecanoyl, n-C18:0) | cytosol | 2.7.8.8 | D778_RS13990 [WP_007651904_1] | -
Phosphatidylserine decarboxylase (n-C18:0) | H+ + Phosphatidylserine (dioctadecanoyl, n-C18:0) -> CO2 + Phosphatidylethanolamine (dioctadecanoyl, n-C18:0) | cytosol | 4.1.1.65 | D778_RS00230 [WP_007646502_1] | -
Glycerol-3-phosphate acyltransferase (C18:1) | Glycerol 3-phosphate + Cis-octadec-11-enoyl-[acyl-carrier protein] (n-C18:1) -> 1-octadec-11-enoyl-sn-glycerol 3-phosphate + Acyl carrier protein | cytosol | 2.3.1.15 | D778_RS12370 [WP_007651224_1] | -
1-octadec-7-enoyl-sn-glycerol 3-phosphate O-acyltransferase (n-C18:1) | 1-octadec-11-enoyl-sn-glycerol 3-phosphate + Cis-octadec-11-enoyl-[acyl-carrier protein] (n-C18:1) -> Acyl carrier protein + 1,2-dioctadec-11-enoyl-sn-glycerol 3-phosphate | cytosol | 2.3.1.51 | D778_RS02465 [WP_007647382_1] or D778_RS02770 [WP_040491279_1] | -
CDP-diacylglycerol synthetase (n-C18:1) | CTP + H+ + 1,2-dioctadec-11-enoyl-sn-glycerol 3-phosphate -> CDP-1,2-dioctadec-11-enoylglycerol + Diphosphate | cytosol | 2.7.7.41 | D778_RS09985 [WP_007650256_1] | -
Phosphatidylserine syntase (n-C18:1) | CDP-1,2-dioctadec-11-enoylglycerol + L-Serine -> CMP + H+ + Phosphatidylserine (dioctadec-11-enoyl, n-C18:1) | cytosol | 2.7.8.8 | D778_RS13990 [WP_007651904_1] | -
Phosphatidylserine decarboxylase (n-C18:1) | H+ + Phosphatidylserine (dioctadec-11-enoyl, n-C18:1) -> CO2 + Phosphatidylethanolamine (dioctadec-11-enoyl, n-C18:1) | cytosol | 4.1.1.65 | D778_RS00230 [WP_007646502_1] | -
Glycerol-3-phosphate dehydrogenase (NAD) | Glycerol 3-phosphate + NAD+ <-> Dihydroxyacetone phosphate + H+ + NADH | cytosol | 1.1.1.94 | D778_RS01460 [WP_007647029_1] | -
2-acyl-glycerophospho-glycerol acyltransferase (n-C16:1) | 2-Acyl-sn-glycero-3-phosphoglycerol (n-C16:1) + ATP + Hexadecenoate (n-C16:1) -> AMP + Phosphatidylglycerol (dihexadec-9-enoyl, n-C16:1) + Diphosphate | cytosol | - | - | -
Lysophospholipase L2 (2-acylglycerophosphoethanolamine, n-C18:0) | 2-Acyl-sn-glycero-3-phosphoethanolamine (n-C18:0) + H2O -> Sn-Glycero-3-phosphoethanolamine + H+ + Octadecanoate (n-C18:0) | cytosol | 3.1.1.5 | - | -
2-acyl-glycerophospho-glycerol acyltransferase (n-C18:0) | 2-Acyl-sn-glycero-3-phosphoglycerol (n-C18:0) + ATP + Octadecanoate (n-C18:0) -> AMP + Phosphatidylglycerol (dioctadecanoyl, n-C18:0) + Diphosphate | cytosol | - | - | -
Lysophospholipase L2 (2-acylglycerophosphoethanolamine, n-C18:1) | 2-Acyl-sn-glycero-3-phosphoethanolamine (n-C18:1) + H2O -> Sn-Glycero-3-phosphoethanolamine + H+ + Octadecenoate (n-C18:1) | cytosol | - | - | -
Lysophospholipase L2 (2-acylglycerophosphoglycerol, n-C14:1) | 2-Acyl-sn-glycero-3-phosphoglycerol (n-C14:1) + H2O -> Glycerophosphoglycerol + H+ + Tetradecenoate (n-C14:1) | cytosol | - | - | -
Glycerophosphodiester phosphodiesterase (Glycerophosphoglycerol) | Glycerophosphoglycerol + H2O -> Glycerol + Glycerol 3-phosphate + H+ | cytosol | 3.1.4.46 | D778_RS06650 [WP_007648942_1] | -
2-acyl-glycerophospho-ethanolamine acyltransferase (n-C14:1) | 2-Acyl-sn-glycero-3-phosphoethanolamine (n-C14:1) + ATP + Tetradecenoate (n-C14:1) -> AMP + Phosphatidylethanolamine (ditetradec-7-enoyl, n-C14:1) + Diphosphate | cytosol | - | - | -
Phosphatidylglycerol phosphate phosphatase (periplasm, n-C14:1) | H2O + Phosphatidylglycerophosphate (ditetradec-7-enoyl, n-C14:1) -> Phosphatidylglycerol (ditetradec-7-enoyl, n-C14:1) + Phosphate | periplasm | - | - | -
Phospholipase A1 (phosphatidylglycerol, n-C14:1) (periplasm) | H2O + Phosphatidylglycerol (ditetradec-7-enoyl, n-C14:1) -> 2-Acyl-sn-glycero-3-phosphoglycerol (n-C14:1) + H+ + Tetradecenoate (n-C14:1) | periplasm | - | - | -
Phospholipase A1 (phosphatidylethanolamine, n-C14:1) (periplasm) | H2O + Phosphatidylethanolamine (ditetradec-7-enoyl, n-C14:1) -> 2-Acyl-sn-glycero-3-phosphoethanolamine (n-C14:1) + H+ + Tetradecenoate (n-C14:1) | periplasm | - | - | -
Phospholipase A1 (phosphatidylethanolamine, n-C16:1) (periplasm) | H2O + Phosphatidylethanolamine (dihexadec-9enoyl, n-C16:1) -> 2-Acyl-sn-glycero-3-phosphoethanolamine (n-C16:1) + H+ + Hexadecenoate (n-C16:1) | periplasm | - | - | -
Phospholipase A1 (phosphatidylethanolamine, n-C18:0) (periplasm) | H2O + Phosphatidylethanolamine (dioctadecanoyl, n-C18:0) -> 2-Acyl-sn-glycero-3-phosphoethanolamine (n-C18:0) + H+ + Octadecanoate (n-C18:0) | periplasm | 3.1.1.32 | - | -
Phospholipase A1 (phosphatidylethanolamine, n-C18:1) (periplasm) | H2O + Phosphatidylethanolamine (dioctadec-11-enoyl, n-C18:1) -> 2-Acyl-sn-glycero-3-phosphoethanolamine (n-C18:1) + H+ + Octadecenoate (n-C18:1) | periplasm | - | - | -
Phospholipase A1 (phosphatidylglycerol, n-C12:0) (periplasm) | H2O + Phosphatidylglycerol (didodecanoyl, n-C12:0) -> 2-Acyl-sn-glycero-3-phosphoglycerol (n-C12:0) + Dodecanoate (n-C12:0) + H+ | periplasm | - | - | -
Phospholipase A1 (phosphatidylglycerol, n-C14:0) (periplasm) | H2O + Phosphatidylglycerol (ditetradecanoyl, n-C14:0) -> 2-Acyl-sn-glycero-3-phosphoglycerol (n-C14:0) + H+ + Tetradecanoate (n-C14:0) | periplasm | - | - | -
Phospholipase A1 (phosphatidylglycerol, n-C16:0) (periplasm) | H2O + Phosphatidylglycerol (dihexadecanoyl, n-C16:0) -> 2-Acyl-sn-glycero-3-phosphoglycerol (n-C16:0) + H+ + Hexadecanoate (n-C16:0) | periplasm | - | - | -
Phospholipase A1 (phosphatidylglycerol, n-C16:1) (periplasm) | H2O + Phosphatidylglycerol (dihexadec-9-enoyl, n-C16:1) -> 2-Acyl-sn-glycero-3-phosphoglycerol (n-C16:1) + H+ + Hexadecenoate (n-C16:1) | periplasm | - | - | -
Phospholipase A1 (phosphatidylglycerol, n-C18:0) (periplasm) | H2O + Phosphatidylglycerol (dioctadecanoyl, n-C18:0) -> 2-Acyl-sn-glycero-3-phosphoglycerol (n-C18:0) + H+ + Octadecanoate (n-C18:0) | periplasm | - | - | -
Phospholipase A2 (phosphatidylethanolamine, n-C12:0) (periplasm) | H2O + Phosphatidylethanolamine (didodecanoyl, n-C12:0) -> 1-Acyl-sn-glycero-3-phosphoethanolamine (n-C12:0) + Dodecanoate (n-C12:0) + H+ | periplasm | - | - | -
Lysophospholipase L1 (2-acylglycerophosphoethanolamine, n-C12:0) (periplasm) | 1-Acyl-sn-glycero-3-phosphoethanolamine (n-C12:0) + H2O -> Dodecanoate (n-C12:0) + Sn-Glycero-3-phosphoethanolamine + H+ | periplasm | - | - | -
Phospholipase A2 (phosphatidylethanolamine, n-C14:0) (periplasm) | H2O + Phosphatidylethanolamine (ditetradecanoyl, n-C14:0) -> 1-Acyl-sn-glycero-3-phosphoethanolamine (n-C14:0) + H+ + Tetradecanoate (n-C14:0) | periplasm | - | - | -
Lysophospholipase L1 (2-acylglycerophosphoethanolamine, n-C14:0) (periplasm) | 1-Acyl-sn-glycero-3-phosphoethanolamine (n-C14:0) + H2O -> Sn-Glycero-3-phosphoethanolamine + H+ + Tetradecanoate (n-C14:0) | periplasm | - | - | -
Phospholipase A2 (phosphatidylethanolamine, n-C16:0) (periplasm) | H2O + Phosphatidylethanolamine (dihexadecanoyl, n-C16:0) -> 1-Acyl-sn-glycero-3-phosphoethanolamine (n-C16:0) + H+ + Hexadecanoate (n-C16:0) | periplasm | - | - | -
Lysophospholipase L1 (2-acylglycerophosphoethanolamine, n-C16:0) (periplasm) | 1-Acyl-sn-glycero-3-phosphoethanolamine (n-C16:0) + H2O -> Sn-Glycero-3-phosphoethanolamine + H+ + Hexadecanoate (n-C16:0) | periplasm | - | - | -
Sulfite reductase | 5 H+ + 3 NADH + Sulfite -> 3 H2O + Hydrogen sulfide + 3 NAD+ | cytosol | - | - | -

Subsystem: Glycerophospholipid metabolism